One subsystem of allMatrix (Yeast-Species-GEMs, otherchanges), a genome-scale metabolic model of Saccharomyces cerevisiae S288C: 26 reactions and 17 genes.

1. 5-formethyltetrahydrofolate cyclo-ligase, EC 6.3.3.2
   5-formyltetrahydrofolic acid + ATP -> 5,10-methenyl-THF + ADP + phosphate  (cytoplasm)
   Genes: FAU1

2. methenyltetrahydrofolate cyclohydrolase, EC 1.5.1.5, 3.5.4.9, 6.3.4.3
   5,10-methenyl-THF + H2O <-> 10-formyl-THF + H+  (cytoplasm)
   Genes: MIS1

3. formate-tetrahydrofolate ligase, EC 1.5.1.5, 3.5.4.9, 6.3.4.3
   ATP + formate + THF <-> 10-formyl-THF + ADP + phosphate  (cytoplasm)
   Genes: MIS1

4. glycinamide ribotide transformylase, EC 2.1.2.2
   10-formyl-THF + 5-phospho-ribosyl-glycineamide -> 5'-phosphoribosyl-N-formylglycineamide + H+ + THF  (cytoplasm)
   Genes: ADE8

5. glycine hydroxymethyltransferase, EC 2.1.2.1
   L-serine + THF <-> 5,10-methylenetetrahydrofolate + H2O + L-glycine  (cytoplasm)
   Genes: SHM1

6. 5,10-methylenetetrahydrofolate reductase (NADPH), EC 1.5.1.20
   5,10-methylenetetrahydrofolate + 2 H+ + NADPH -> 5-methyltetrahydrofolate + NADP(+)  (cytoplasm)
   Genes: MET13 or MET12

7. methylenetetrahydrofolate dehydrogenase (NADP), EC 1.5.1.5, 3.5.4.9, 6.3.4.3
   5,10-methylenetetrahydrofolate + NADP(+) <-> 5,10-methenyl-THF + NADPH  (cytoplasm)
   Genes: MIS1

8. methylenetetrahydrofolate dehydrogenase (NAD), EC 1.5.1.15
   5,10-methylenetetrahydrofolate + NAD -> 5,10-methenyl-THF + NADH  (cytoplasm)
   Genes: MTD1

9. thymidylate synthase, EC 2.1.1.45
   5,10-methylenetetrahydrofolate + dUMP -> dihydrofolic acid + dTMP  (cytoplasm)
   Genes: CDC21

10. dihydrofolate reductase, EC 1.5.1.3
   dihydrofolic acid + H+ + NADPH -> NADP(+) + THF  (cytoplasm)
   Genes: DFR1

11. phosphoribosylaminoimidazolecarboxamide formyltransferase, EC 2.1.2.3, 3.5.4.10
   10-formyl-THF + AICAR <-> phosphoribosyl-formamido-carboxamide + THF  (cytoplasm)
   Genes: ADE17

12. inosine monophosphate cyclohydrolase, EC 2.1.2.3, 3.5.4.10
   phosphoribosyl-formamido-carboxamide <-> H2O + IMP  (cytoplasm)
   Genes: ADE17

13. dihydrofolate reductase, EC 1.5.1.3
   dihydrofolic acid + H+ + NADPH -> NADP(+) + THF  (mitochondrion)
   Genes: DFR1

14. methylenetetrahydrofolate dehydrogenase (NADP), EC 1.5.1.5, 3.5.4.9, 6.3.4.3
   5,10-methylenetetrahydrofolate + NADP(+) <-> 5,10-methenyl-THF + NADPH  (mitochondrion)
   Genes: MIS1

15. methenyltetrahydrifikate cyclohydrolase, EC 1.5.1.5, 3.5.4.9, 6.3.4.3
   5,10-methenyl-THF + H2O <-> 10-formyl-THF + H+  (mitochondrion)
   Genes: MIS1

16. formate-tetrahydrofolate ligase, EC 1.5.1.5, 3.5.4.9, 6.3.4.3
   ATP + formate + THF <-> 10-formyl-THF + ADP + phosphate  (mitochondrion)
   Genes: MIS1

17. methionyl-tRNA formyltransferase, EC 2.1.2.9
   10-formyl-THF + Met-tRNA(Met) -> fMet-tRNA(fMet) + H+ + THF  (mitochondrion)
   Genes: FMT1

18. glycine cleavage system, EC 1.4.4.2, 1.8.1.4, 2.1.2.10
   L-glycine + NAD + THF -> 5,10-methylenetetrahydrofolate + ammonium + CO2 + NADH  (mitochondrion)
   Genes: GCV3 and GCV1 and LPD1 and GCV2

19. glycine hydroxymethyltransferase, EC 2.1.2.1
   L-serine + THF <-> 5,10-methylenetetrahydrofolate + H2O + L-glycine  (mitochondrion)
   Genes: SHM1

20. glycine-cleavage complex (lipoamide), EC 1.4.4.2, 1.8.1.4, 2.1.2.10
   H+ + L-glycine + lipoamide -> CO2 + S(8)-aminomethyldihydrolipoamide  (mitochondrion)
   Genes: GCV3 and GCV1 and LPD1 and GCV2

21. glycine-cleavage system (lipoamide), EC 1.4.4.2, 1.8.1.4, 2.1.2.10
   S(8)-aminomethyldihydrolipoamide + THF -> 5,10-methylenetetrahydrofolate + ammonium + dihydrolipoamide  (mitochondrion)
   Genes: GCV3 and GCV1 and LPD1 and GCV2

22. glycine-cleavage complex (lipoamide), EC 1.2.4.2, 1.4.4.2, 1.8.1.4, 2.1.2.10, 2.3.1.61
   dihydrolipoamide + NAD -> H+ + lipoamide + NADH  (mitochondrion)
   Genes: (GCV3 and GCV1 and LPD1 and GCV2) or (KGD2 and LPD1 and KGD1)

23. glycine-cleavage complex (lipoylprotein), EC 1.4.4.2, 1.8.1.4, 2.1.2.10
   H+ + L-glycine + lipoylprotein -> CO2 + S(8)-aminomethyldihydrolipoylprotein  (mitochondrion)
   Genes: GCV3 and GCV1 and LPD1 and GCV2

24. glycine-cleavage complex (lipoylprotein), EC 1.4.4.2, 1.8.1.4, 2.1.2.10
   S(8)-aminomethyldihydrolipoylprotein + THF -> 5,10-methylenetetrahydrofolate + ammonium + dihydrolipoylprotein  (mitochondrion)
   Genes: GCV3 and GCV1 and LPD1 and GCV2

25. glycine-cleavage complex (lipoylprotein), EC 1.4.4.2, 1.8.1.4, 2.1.2.10
   dihydrolipoylprotein + NAD -> H+ + lipoylprotein + NADH  (mitochondrion)
   Genes: GCV3 and GCV1 and LPD1 and GCV2

26. tetrahydrofolate aminomethyltransferase, EC 1.4.4.2, 1.8.1.4, 2.1.2.10
   5,10-methenyl-THF + H2O -> 5-formyltetrahydrofolic acid + H+  (mitochondrion)
   Genes: GCV3 and GCV1 and LPD1 and GCV2

Subsystem: One carbon pool by folate